Organism: Mus musculus (translated from human by orthology)
Modification: phosphorylation
Evidence: text mining, prediction, high-throughput screens or automatic expansion of pathway diagrams; not curated as such by hand; the effect may be indirect

Proteins and sites reported downstream:
1. Cdc25a: Ser75 [REACH; PMID 28680535, 29725502]; Ser76 [REACH; PMID 28680535, 29725502]
2. Rptor: Ser792 [REACH; PMID 27396756]

Upstream protein: Cpox
Protein name: Oxygen-dependent coproporphyrinogen-III oxidase, mitochondrial